Isopentenyl diphosphate biosynthesis via DXP pathway in Copranaerobaculum intestinale

Class: Isoprenoid biosynthesis. Proteins placed by automatic annotation (unreviewed entries).

Sub-pathway: isopentenyl diphosphate from 1-deoxy-D-xylulose 5-phosphate
Step 1 of 6: 1-deoxy-D-xylulose-5-phosphate reductoisomerase (EC 1.1.1.267). Genes: dxr (GSF08_06585, A0A6N8UAJ8)
  2-C-methyl-D-erythritol 4-phosphate + NADP(+) = 1-deoxy-D-xylulose 5-phosphate + NADPH + H(+) [RHEA:13717]
Step 2 of 6: 2-C-methyl-D-erythritol 4-phosphate cytidylyltransferase (EC 2.7.7.60). Genes: ispD (GSF08_00605, A0A6N8U3F5)
  2-C-methyl-D-erythritol 4-phosphate + CTP + H(+) = 4-CDP-2-C-methyl-D-erythritol + diphosphate [RHEA:13429]
Step 3 of 6: 4-(cytidine 5'-diphospho)-2-C-methyl-D-erythritol kinase (EC 2.7.1.148). Genes: ispE (GSF08_01140, A0A6N8U2P0)
  4-CDP-2-C-methyl-D-erythritol + ATP = 4-CDP-2-C-methyl-D-erythritol 2-phosphate + ADP + H(+) [RHEA:18437]
Step 4 of 6: 2-C-methyl-D-erythritol 2,4-cyclodiphosphate synthase (EC 4.6.1.12). Genes: ispF (GSF08_01770, A0A6N8U3B1)
  4-CDP-2-C-methyl-D-erythritol 2-phosphate = 2-C-methyl-D-erythritol 2,4-cyclic diphosphate + CMP [RHEA:23864]
Step 5 of 6: (E)-4-hydroxy-3-methylbut-2-enyl-diphosphate synthase (flavodoxin) (EC 1.17.7.3). Genes: ispG (GSF08_07470, A0A6N8U6F7)
  (2E)-4-hydroxy-3-methylbut-2-enyl diphosphate + oxidized [flavodoxin] + H2O + 2 H(+) = 2-C-methyl-D-erythritol 2,4-cyclic diphosphate + reduced [flavodoxin] [RHEA:43604]
Step 6 of 6: 4-hydroxy-3-methylbut-2-enyl diphosphate reductase (EC 1.17.7.4). Genes: ispH (GSF08_07485, A0A6N8UB40)
  dimethylallyl diphosphate + 2 oxidized [2Fe-2S]-[ferredoxin] + H2O = (2E)-4-hydroxy-3-methylbut-2-enyl diphosphate + 2 reduced [2Fe-2S]-[ferredoxin] + 2 H(+) [RHEA:24825]
  isopentenyl diphosphate + 2 oxidized [2Fe-2S]-[ferredoxin] + H2O = (2E)-4-hydroxy-3-methylbut-2-enyl diphosphate + 2 reduced [2Fe-2S]-[ferredoxin] + 2 H(+) [RHEA:24488]
